Myo-inositol degradation into D-glucuronate in Cynara cardunculus var. scolymus

Class: Polyol metabolism. Proteins placed by automatic annotation (unreviewed entries).

Sub-pathway: D-glucuronate from myo-inositol
Step 1 of 1: inositol oxygenase (EC 1.13.99.1). Genes: Ccrd_015743 (A0A103YB79), Ccrd_009326 (A0A103YNF3)
  myo-inositol + O2 = D-glucuronate + H2O + H(+) [RHEA:23696]
